Pyridoxal phosphate biosynthesis in Phycisphaera mikurensis NBRC 102666

Genome GCF_000284115.1 (Planctomycetota); 5 of 8 orthologous groups present.

- PdxB, 4-phosphoerythronate dehydrogenase (COG1052; EC 1.1.1.290): PSMK_RS12730 (WP_014438022.1, 326 aa), PSMK_RS14385 (WP_014438359.1, 334 aa)
- dxs, Deoxyxylulose-5-phosphate synthase (COG1154; EC 2.2.1.7): PSMK_RS13270 (WP_014438132.1, 682 aa)
- pdxA, 4-hydroxy-L-threonine phosphate dehydrogenase PdxA (COG1995; EC 1.1.1.262): PSMK_RS05635 (WP_014436564.1, 359 aa)
- pdxJ, Pyridoxine 5'-phosphate synthase PdxJ (COG0854; EC 2.6.99.2): PSMK_RS09675 (WP_014437395.1, 249 aa)
- pdxH, Pyridoxine/pyridoxamine 5'-phosphate oxidase (COG0259; EC 1.4.3.5): PSMK_RS00870 (WP_199243851.1, 222 aa)
Not found in this genome: pdxK (COG2240), SNZ1 (COG0214), SNZ2 (COG0311)
